Organism: Bacillus subtilis sub subtilis 168, genome GCF_000009045.1 (Bacilli); 18 of 23 orthologous groups of one pathway present.

- AroGA, 3-deoxy-D-arabino-heptulosonate 7-phosphate (DAHP) synthase (COG2876; EC 2.5.1.54): BSU_29750 (NP_390853.1, 358 aa)
- AroB, 3-dehydroquinate synthetase (COG0337; EC 4.2.3.4): BSU_22700 (NP_390151.1, 362 aa)
- AroD, 3-dehydroquinate dehydratase (COG0710; EC 4.2.1.10): BSU_23080 (NP_390189.1, 255 aa)
- AroQ, 3-dehydroquinate dehydratase (COG0757; EC 4.2.1.10): BSU_24470 (NP_390327.1, 148 aa)
- AroE, Shikimate 5-dehydrogenase (COG0169; EC 1.1.1.25): BSU_25660 (NP_390444.2, 280 aa)
- AroK, Shikimate kinase (COG0703; EC 2.7.1.71): BSU_03150 (NP_388197.2, 186 aa)
- AroA, 5-enolpyruvylshikimate-3-phosphate synthase (COG0128; EC 2.5.1.19): BSU_22600 (NP_390141.1, 428 aa)
- AroC, Chorismate synthase (COG0082; EC 4.2.3.5): BSU_22710 (NP_390152.3, 390 aa)
- PheA, Chorismate mutase (COG1605; EC 5.4.99.5): BSU_29750 (NP_390853.1, 358 aa)
- AroH, Chorismate mutase AroH (COG4401; EC 5.4.99.5): BSU_22690 (NP_390150.1, 127 aa)
- PheA2, Prephenate dehydratase (COG0077; EC 4.2.1.51): BSU_27900 (NP_390668.1, 285 aa), BSU_37740 (NP_391654.1, 204 aa)
- TyrA, Prephenate dehydrogenase (COG0287; EC 1.3.1.12): BSU_22610 (NP_390142.1, 371 aa)
- TrpE, Anthranilate/para-aminobenzoate synthases component I (COG0147): BSU_00740 (NP_387955.1, 470 aa), BSU_22680 (NP_390149.1, 515 aa)
- PabA, Anthranilate/para-aminobenzoate synthase component II (glutamine amidotransferase) (COG0512): BSU_00750 (NP_387956.1, 194 aa)
- TrpD, Anthranilate phosphoribosyltransferase glycosyltransferase domain (COG0547; EC 2.4.2.18): BSU_22670 (NP_390148.2, 338 aa)
- TrpF, Phosphoribosylanthranilate isomerase (COG0135; EC 5.3.1.24): BSU_22650 (NP_390146.3, 215 aa)
- TrpA, Tryptophan synthase alpha chain (COG0159; EC 4.2.1.20): BSU_22630 (NP_390144.1, 267 aa)
- TrpB, Tryptophan synthase beta chain (COG0133; EC 4.2.1.20): BSU_22640 (NP_390145.2, 400 aa)
Not found in this genome: AroG1 (COG0722), AroG2 (COG3200), AroK2 (COG1685), TrpC (COG0134), TrpB2 (COG1350)

Pathway or system: Aromatic amino acid biosynthesis.
